Organism: Elaeis guineensis
Source: MapMan bin assignment (PLAZA 5.0)

Sensing and signalling (1):
p5.00_sc00179_p0012

MapMan bin: External stimuli response > carbon dioxide
Identifier: 26.2
Parent bin: External stimuli response
Child terms with annotated genes: External stimuli response > carbon dioxide > sensing and signalling (1)
